AMP biosynthesis via de novo pathway in Lutimaribacter saemankumensis

Class: Purine metabolism. Proteins placed by automatic annotation (unreviewed entries).

Sub-pathway: AMP from IMP
Step 1 of 2: adenylosuccinate synthase (EC 6.3.4.4). Genes: purA (SAMN05421850_103239, A0A1G8LB23)
  IMP + L-aspartate + GTP = N(6)-(1,2-dicarboxyethyl)-AMP + GDP + phosphate + 2 H(+) [RHEA:15753]
Step 2 of 2: adenylosuccinate lyase (EC 4.3.2.2). Genes: SAMN05421850_101607 (A0A1G8HQJ1)
  N(6)-(1,2-dicarboxyethyl)-AMP = fumarate + AMP [RHEA:16853]
  (2S)-2-[5-amino-1-(5-phospho-beta-D-ribosyl)imidazole-4-carboxamido]succinate = 5-amino-1-(5-phospho-beta-D-ribosyl)imidazole-4-carboxamide + fumarate [RHEA:23920]
